# RNA biosynthesis > RNA polymerase III-dependent transcription > TFIIIe transcription factor complex > RPC82 component

Organism: Chondrus crispus
Source: MapMan bin assignment (Mercator4 X4, Ensembl Plants 39)

Genes assigned to this bin (1):
- CHC_T00003816001 (hypothetical protein)

Identifier: 15.4.5.1
Parent bin: RNA biosynthesis > RNA polymerase III-dependent transcription > TFIIIe transcription factor complex
